Transport and metabolism of PAPS

Organism: Bos taurus
Source: Reactome R-BTA-174362; GO: 3'-phosphoadenosine 5'-phosphosulfate metabolic process (GO:0050427)

Inferred computationally, by protein orthology, from the curated human pathway; names of forms and residue numbers follow that pathway's proteins.

Parent pathway: Glycosaminoglycan metabolism

References, PMID: 13575436, 9668121, 9771708, 9576487

Steps in order:

Reaction 1: SLC26A11 imports SO4(2-) and H+ into cytosol
Inputs: H+ [extracellular region] + SO4(2-) [extracellular region]
Outputs: SO4(2-) [cytosol] + H+ [cytosol]
Enzyme or catalyst: SLC26A11 [plasma membrane], sulfate transmembrane transporter activity
Where:
  SO4(2-) = sulfate
References, PMID: 12626430
Next: step 3

Reaction 2: SLC26A1,2 cotransport SO4(2-), anion from extracellular region to cytosol
Inputs: SLC26A1,2 cargo [cytosol] + SO4(2-) [extracellular region]
Outputs: SO4(2-) [cytosol] + SLC26A1,2 cargo [extracellular region]
Enzyme or catalyst: SLC26A1,2 [plasma membrane], sulfate transmembrane transporter activity
Where:
  SLC26A1,2 cargo = any of Cl-, HCO3-, oxalate, thiosulfate
  HCO3- = hydrogencarbonate
  SLC26A1,2 = any of SLC26A1, SLC26A2
References, PMID: 11241838, 23506885, 8300633, 12759755, 7923357, 12713736
Follows, from another pathway: Na+-driven Cl-/HCO3- exchanger transport (in Bicarbonate transporters)
Next: step 3
Leads on, in another pathway, to: Na+-driven Cl-/HCO3- exchanger transport (in Bicarbonate transporters)

Reaction 3: Activation of inorganic sulfate forms APS
Inputs: SO4(2-) + ATP + H+
Outputs: PPi + APS
Location: cytosol
Enzyme or catalyst: PAPSS1,2, sulfate adenylyltransferase (ATP) activity (EC 2.7.7.4)
Where:
  APS = 5'-adenylyl sulfate(2-)
  PAPSS1,2 = any of PAPSS1, PAPSS2
References, PMID: 9668121, 9771708, 9576487
Next: step 4
Leads on, in another pathway, to: PPA1 hydrolyzes pyrophosphate to orthophosphate (in Cytosolic tRNA aminoacylation)

Reaction 4: adenylyl sulfate (APS) + ATP => PAPS + ADP
Inputs: ATP + APS
Outputs: ADP + PAPS + H+
Location: cytosol
Enzyme or catalyst: PAPSS1,2, adenylylsulfate kinase activity (EC 2.7.1.25)
Where:
  PAPS = 3'-phosphonato-5'-adenylyl sulfate(4-)
References, PMID: 9668121, 9771708, 9576487
Next: step 5
Leads on, in another pathway, to: N-hydroxy-2-acetylaminofluorene + PAPS => 2-acetylaminofluorene-N-sulfate + PAP (in Cytosolic sulfonation of small molecules); lithocholate + PAPS => lithocholate sulfate + PAP (in Cytosolic sulfonation of small molecules); Phenol can form a sulfate conjugate (in Cytosolic sulfonation of small molecules); taurolithocholate + PAPS => taurolithocholate sulfate + PAP (in Cytosolic sulfonation of small molecules); SULT1A1 dimer sulfonates NHABP (in Cytosolic sulfonation of small molecules); beta-estradiol + PAPS => beta-estradiol 3-sulfate + PAP (in Cytosolic sulfonation of small molecules); dehydroepiandrosterone (DHEA) + PAPS => DHEA sulfate + PAP (in Cytosolic sulfonation of small molecules); SULT1A1 dimer sulfonates PARA to PARA-SO4 (in Cytosolic sulfonation of small molecules); estrone + PAPS => estrone 3-sulfate + PAP (in Cytosolic sulfonation of small molecules); SULTs transfer (SO4)2- group to PREG (in Cytosolic sulfonation of small molecules); cholesterol + PAPS => cholesterol sulfate + PAP (in Cytosolic sulfonation of small molecules); 3,5,3'-triiodothyronine + PAPS => 3,5,3'-triiodothyronine 4-sulfate + PAP (in Cytosolic sulfonation of small molecules); SULT1A3,4 dimers sulfate DA to DAOS (in Cytosolic sulfonation of small molecules); 3,3'-diiodothyronine + PAPS => 3,3'-diiodothyronine 4-sulfate + PAP (in Cytosolic sulfonation of small molecules); p-nitrophenol + PAPS => p-nitrophenol sulfate + PAP (in Cytosolic sulfonation of small molecules); SULTs transfer (SO4)2- group to 27HCHOL (in Cytosolic sulfonation of small molecules)

Reaction 5: SLC35B2,3 exchange cytosolic PAPS with Golgi PAP
Inputs: PAPS [cytosol] + PAP [Golgi lumen]
Outputs: PAP [cytosol] + PAPS [Golgi lumen]
Enzyme or catalyst: PAPST1,2 [Golgi membrane], 3'-phosphoadenosine 5'-phosphosulfate transmembrane transporter activity
Where:
  PAP = adenosine 3',5'-bismonophosphate(4-)
  PAPST1,2 = any of SLC35B2, SLC35B3
References, PMID: 35325049, 12716889, 16492677, 8619989
Leads on, in another pathway, to: NDST1-4 can sulfate a glucosamine residue in heparan to form heparan sulfate (HS) (in HS-GAG biosynthesis); HS6STs sulfate GlcN at C6 in heparan sulfate/heparin (in HS-GAG biosynthesis); CHST1 transfers sulfate to Gal on keratan chain (in Keratan sulfate biosynthesis); CHST10 sulfates matriglycan chain (in Matriglycan biosynthesis on DAG1); TPST1,2 transfer SO4(2-) from PAPS to PODXL2 (in Cytosolic sulfonation of small molecules); CHST11,12,13,9 transfer sulfate to (4-)GalNAc (in CS-GAG biosynthesis); Sulfation of GlcNAc residues on Keratan-PG forms KSPG (in Keratan sulfate biosynthesis); CHST15 transfers sulfate to (6-)GalNAc-4-sulfate (in CS-GAG biosynthesis); Dermatan sulfate can be further sulfated on position 2 of iduronate (in DS-GAG biosynthesis); HS3ST2-6 sulfate GlcN at C3 in heparan sulfate (in HS-GAG biosynthesis); TPST1,2 transfer SO4(2-) from PAPS to FVIII (in Gamma carboxylation, hypusinylation, hydroxylation, and arylsulfatase activation); Chondroitin can be sulfated on position 6 of GalNAc by CHST3,7 (in CS-GAG biosynthesis); CHST15 transfers sulfate to (6-)GalNAc-4-sulfate (in DS-GAG biosynthesis); HS2ST1 trimer sulfates IdoA at C2 in heparan sulfate (in HS-GAG biosynthesis); HS3ST1 sulfates GlcN at C3 in heparan sulfate (in HS-GAG biosynthesis); CHST14 transfers SO4(2-) to GalNAc in dermatan or DS (in DS-GAG biosynthesis); CHST4 transfers SO4(2-) from PAPS to Core 2 mucins (in O-linked glycosylation of mucins)

Members (7): PAPSS1, PAPSS2, SLC26A1, SLC26A11, SLC26A2, SLC35B2, SLC35B3